# Protein modification > methylation > type-II arginine N-methyltransferase (PRMT7)

Organism: Setaria viridis
Source: MapMan bin assignment (PLAZA 5.0)

Genes assigned to this bin (1):
- LOC117853808 (protein arginine N-methyltransferase 7)

Identifier: 18.10.3
Parent bin: Protein modification > methylation
